Type IV secretion system in Mucinivorans hirudinis

Genome GCA_000723505.1 (Bacteroidota); 4 of 18 orthologous groups present.

- VirB4, Type IV secretion system ATPase VirB4 (COG3451): BN938_0376 (CDN30481.1, 834 aa), BN938_0559 (CDN30664.1, 834 aa)
- VirD4, Type IV secretion/DNA transfer system ATPase VirD4/TraG/TraD (COG3505): BN938_0297 (CDN30403.1, 670 aa), BN938_0385 (CDN30490.1, 667 aa), BN938_0569 (CDN30674.1, 670 aa)
- TraF, Type IV secretion/DNA transfer system protease TraF (COG4959): BN938_2674 (CDN32743.1, 171 aa)
- TrbF, Type IV secretion/DNA transfer system protein TrbF, VirB8/TrbF family (COG3701): BN938_0550 (CDN30655.1, 207 aa)
Not found in this genome: VirB1 (COG6031), VirB2 (COG3838), VirB3 (COG3702), VirB5 (COG6032), VirB6 (COG3704), VirB7 (COG6033), VirB8 (COG3736), VirB9 (COG3504), VirB10 (COG2948), VirB11 (COG0630), VirD2 (COG3843), VirJ (COG3946), TrbD (COG5268), TrbL (COG3846)
